Coenzyme metabolism > coenzyme A biosynthesis > dephospho-coenzyme A kinase
Digitaria exilis, MapMan bin assignment (PLAZA 5.0)

Identifier: 7.4.6
Parent bin: Coenzyme metabolism > coenzyme A biosynthesis

Genes assigned to this bin (2):
- Dexi5B01G0015780
- Dexi5A01G0015580
